Organism: Rhodanobacter denitrificans 2APBS1, genome GCF_000230695.2 (Gammaproteobacteria); 3 of 4 orthologous groups of one pathway present.

- ProB, Glutamate 5-kinase (COG0263; EC 2.7.2.11): R2APBS1_RS05935 (WP_015447226.1, 395 aa)
  L-glutamate + ATP = L-glutamyl 5-phosphate + ADP
- ProA, Gamma-glutamyl phosphate reductase (COG0014; EC 1.2.1.41): R2APBS1_RS05940 (WP_015447227.1, 420 aa)
  L-glutamate 5-semialdehyde + phosphate + NADP(+) = L-glutamyl 5-phosphate + NADPH + H(+)
- ProC, Pyrroline-5-carboxylate reductase (COG0345; EC 1.5.1.2): R2APBS1_RS04130 (WP_015446993.1, 274 aa)
  (1) L-proline + NAD(+) = (S)-1-pyrroline-5-carboxylate + NADH + 2 H(+). (2) L-proline + NADP(+) = (S)-1-pyrroline-5-carboxylate + NADPH + 2 H(+)
Not found in this genome: OCDMu (COG2423)

Pathway or system: Proline biosynthesis.
